# Peptidoglycan biosynthesis - Phytobacter sp. MRY16-398
KEGG pathway mety00550
Organism: Phytobacter sp. MRY16-398 (Prokaryotes > Bacteria > Enterobacteria > Phytobacter)
Genes are placed on KEGG's reference pathway by orthology. The organism may not use every step.
Class: Metabolism > Glycan biosynthesis and metabolism

Reactions:
- UDP-N-acetyl-alpha-D-glucosamine => UDP-N-acetyl-3-(1-carboxyvinyl)-D-glucosamine. Phosphoenolpyruvate + UDP-N-acetyl-alpha-D-glucosamine <=> UDP-N-acetyl-3-(1-carboxyvinyl)-D-glucosamine + Orthophosphate (R00660, EC 2.5.1.7). Catalysed by UDP-N-acetylglucosamine 1-carboxyvinyltransferase: murA (MRY16398_05840).
- UDP-N-acetyl-3-(1-carboxyvinyl)-D-glucosamine => UDP-N-acetylmuramate. UDP-N-acetylmuramate + NAD+ <=> UDP-N-acetyl-3-(1-carboxyvinyl)-D-glucosamine + NADH + H+ (R03191, EC 1.3.1.98). Catalysed by UDP-N-acetylmuramate dehydrogenase: murB (MRY16398_53900).
- UDP-N-acetylmuramate => UDP-N-acetylmuramoyl-L-alanine. ATP + UDP-N-acetylmuramate + L-Alanine <=> ADP + Orthophosphate + UDP-N-acetylmuramoyl-L-alanine (R03193, EC 6.3.2.8). Catalysed by UDP-N-acetylmuramate--alanine ligase: murC (MRY16398_47270).
- UDP-N-acetylmuramoyl-L-alanine => UDP-N-acetylmuramoyl-L-alanyl-D-glutamate. ATP + UDP-N-acetylmuramoyl-L-alanine + D-Glutamate <=> ADP + Orthophosphate + UDP-N-acetylmuramoyl-L-alanyl-D-glutamate (R02783, EC 6.3.2.9). Catalysed by UDP-N-acetylmuramoylalanine--D-glutamate ligase: murD (MRY16398_47300).
- UDP-N-acetylmuramoyl-L-alanyl-gamma-D-glutamyl-L-lysine + D-Alanyl-D-alanine => UDPMurNAc(oyl-L-Ala-D-gamma-Glu-L-Lys-D-Ala-D-Ala). ATP + UDP-N-acetylmuramoyl-L-alanyl-gamma-D-glutamyl-L-lysine + D-Alanyl-D-alanine <=> ADP + Orthophosphate + UDPMurNAc(oyl-L-Ala-D-gamma-Glu-L-Lys-D-Ala-D-Ala) (R04573, EC 6.3.2.10). Catalysed by UDP-N-acetylmuramoyl-tripeptide--D-alanyl-D-alanine ligase: murF (MRY16398_47320).
- UDPMurNAc(oyl-L-Ala-D-gamma-Glu-L-Lys-D-Ala-D-Ala) + di-trans,poly-cis-Undecaprenyl phosphate => MurAc(oyl-L-Ala-D-gamma-Glu-L-Lys-D-Ala-D-Ala)-diphospho-undecaprenol. UDPMurNAc(oyl-L-Ala-D-gamma-Glu-L-Lys-D-Ala-D-Ala) + di-trans,poly-cis-Undecaprenyl phosphate <=> UMP + MurAc(oyl-L-Ala-D-gamma-Glu-L-Lys-D-Ala-D-Ala)-diphospho-undecaprenol (R05629, EC 2.7.8.13). Catalysed by phospho-N-acetylmuramoyl-pentapeptide-transferase: mraY (MRY16398_47310).
- MurAc(oyl-L-Ala-D-gamma-Glu-L-Lys-D-Ala-D-Ala)-diphospho-undecaprenol => Undecaprenyl-diphospho-N-acetylmuramoyl-(N-acetylglucosamine)-L-alanyl-gamma-D-glutamyl-L-lysyl-D-alanyl-D-alanine. MurAc(oyl-L-Ala-D-gamma-Glu-L-Lys-D-Ala-D-Ala)-diphospho-undecaprenol + UDP-N-acetyl-alpha-D-glucosamine <=> Undecaprenyl-diphospho-N-acetylmuramoyl-(N-acetylglucosamine)-L-alanyl-gamma-D-glutamyl-L-lysyl-D-alanyl-D-alanine + UDP (R05662, EC 2.4.1.227). Catalysed by UDP-N-acetylglucosamine--N-acetylmuramyl-(pentapeptide) pyrophosphoryl-undecaprenol N-acetylglucosamine transferase: murG (MRY16398_47280).
- UDP-N-acetylmuramoyl-L-alanyl-D-glutamate => UDP-N-acetylmuramoyl-L-alanyl-gamma-D-glutamyl-meso-2,6-diaminopimelate. ATP + UDP-N-acetylmuramoyl-L-alanyl-D-glutamate + meso-2,6-Diaminoheptanedioate <=> ADP + Orthophosphate + UDP-N-acetylmuramoyl-L-alanyl-gamma-D-glutamyl-meso-2,6-diaminopimelate (R02788, EC 6.3.2.13). Catalysed by UDP-N-acetylmuramoyl-L-alanyl-D-glutamate--2,6-diaminopimelate ligase: murE (MRY16398_47330).
- UDP-N-acetylmuramoyl-L-alanyl-gamma-D-glutamyl-meso-2,6-diaminopimelate + D-Alanyl-D-alanine => UDP-N-acetylmuramoyl-L-alanyl-D-glutamyl-6-carboxy-L-lysyl-D-alanyl-D-alanine. ATP + UDP-N-acetylmuramoyl-L-alanyl-gamma-D-glutamyl-meso-2,6-diaminopimelate + D-Alanyl-D-alanine <=> ADP + Orthophosphate + UDP-N-acetylmuramoyl-L-alanyl-D-glutamyl-6-carboxy-L-lysyl-D-alanyl-D-alanine (R04617, EC 6.3.2.10). Catalysed by UDP-N-acetylmuramoyl-tripeptide--D-alanyl-D-alanine ligase: murF.
- UDP-N-acetylmuramoyl-L-alanyl-D-glutamyl-6-carboxy-L-lysyl-D-alanyl-D-alanine + di-trans,poly-cis-Undecaprenyl phosphate => Undecaprenyl-diphospho-N-acetylmuramoyl-L-alanyl-D-glutamyl-meso-2,6-diaminopimeloyl-D-alanyl-D-alanine. UDP-N-acetylmuramoyl-L-alanyl-D-glutamyl-6-carboxy-L-lysyl-D-alanyl-D-alanine + di-trans,poly-cis-Undecaprenyl phosphate <=> UMP + Undecaprenyl-diphospho-N-acetylmuramoyl-L-alanyl-D-glutamyl-meso-2,6-diaminopimeloyl-D-alanyl-D-alanine (R05630, EC 2.7.8.13). Catalysed by phospho-N-acetylmuramoyl-pentapeptide-transferase: mraY.
- Undecaprenyl-diphospho-N-acetylmuramoyl-L-alanyl-D-glutamyl-meso-2,6-diaminopimeloyl-D-alanyl-D-alanine => Undecaprenyl-diphospho-N-acetylmuramoyl-(N-acetylglucosamine)-L-alanyl-D-glutamyl-meso-2,6-diaminopimeloyl-D-alanyl-D-alanine. Undecaprenyl-diphospho-N-acetylmuramoyl-L-alanyl-D-glutamyl-meso-2,6-diaminopimeloyl-D-alanyl-D-alanine + UDP-N-acetyl-alpha-D-glucosamine <=> Undecaprenyl-diphospho-N-acetylmuramoyl-(N-acetylglucosamine)-L-alanyl-D-glutamyl-meso-2,6-diaminopimeloyl-D-alanyl-D-alanine + UDP (R05032, EC 2.4.1.227). Catalysed by UDP-N-acetylglucosamine--N-acetylmuramyl-(pentapeptide) pyrophosphoryl-undecaprenol N-acetylglucosamine transferase: murG.
- UDP-N-acetyl-3-(1-carboxyvinyl)-D-glucosamine => UDP-N-acetylmuramate. UDP-N-acetylmuramate + NADP+ <=> UDP-N-acetyl-3-(1-carboxyvinyl)-D-glucosamine + NADPH + H+ (R03192, EC 1.3.1.98). Catalysed by UDP-N-acetylmuramate dehydrogenase: murB.
- D-Alanine <=> D-Alanyl-D-alanine. ATP + 2 D-Alanine <=> ADP + Orthophosphate + D-Alanyl-D-alanine (R01150, EC 6.3.2.4). Catalysed by D-alanine-D-alanine ligase: ddl1 (MRY16398_47260), ddlA (MRY16398_44680).
- trans,trans-Farnesyl diphosphate => di-trans,poly-cis-Undecaprenyl diphosphate. trans,trans-Farnesyl diphosphate + 8 Isopentenyl diphosphate <=> di-trans,poly-cis-Undecaprenyl diphosphate + 8 Diphosphate (R06447, EC 2.5.1.31). Catalysed by undecaprenyl diphosphate synthase: MRY16398_46250.
- di-trans,poly-cis-Undecaprenyl diphosphate => di-trans,poly-cis-Undecaprenyl phosphate. di-trans,poly-cis-Undecaprenyl diphosphate + H2O <=> di-trans,poly-cis-Undecaprenyl phosphate + Orthophosphate (R05627, EC 3.6.1.27). Catalysed by undecaprenyl-diphosphatase: uppP (MRY16398_07220); undecaprenyl-diphosphatase: ybjG (MRY16398_39030).

Other genes on the map:
- mtgA (MRY16398_05660): monofunctional biosynthetic peptidoglycan transglycosylase [K03814; EC 2.4.99.28]
- MRY16398_03990: carboxypeptidase/penicillin-binding protein 1A [K05366; EC 2.4.99.28, 3.4.16.4]
- MRY16398_46470: penicillin-binding protein 1B [K05365; EC 2.4.99.28, 3.4.16.4]
- pbpC (MRY16398_13750): penicillin-binding protein 1C [K05367; EC 2.4.99.28]
- MRY16398_40910: penicillin-binding protein 2 [K05515; EC 3.4.16.4]
- MRY16398_47340: peptidoglycan glycosyltransferase FtsI [K03587; EC 3.4.16.4]
- MRY16398_40940: serine-type D-Ala-D-Ala carboxypeptidase [K07258; EC 3.4.16.4]
- MRY16398_39050: serine-type D-Ala-D-Ala carboxypeptidase [K07258; EC 3.4.16.4]
- MRY16398_18350: D-alanyl-D-alanine carboxypeptidase [K07258; EC 3.4.16.4]
- dacB (MRY16398_05910): serine-type D-Ala-D-Ala carboxypeptidase [K07259; EC 3.4.16.4, 3.4.21.-]
